XMP biosynthesis via de novo pathway in Rhizobium favelukesii

Class: Purine metabolism. Proteins placed by automatic annotation (unreviewed entries).

Sub-pathway: XMP from IMP
Step 1 of 1: IMP dehydrogenase (EC 1.1.1.205). Genes: guaB (LPU83_0898, W6R6K6)
  IMP + NAD(+) + H2O = XMP + NADH + H(+) [RHEA:11708]
